EMBL GEMs Acinetobacter defluvii WCHA30: Alternate Carbon Metabolism
Organism: Acinetobacter defluvii WCHA30
62 reactions and 61 genes.
The model file names no subsystems; reactions are grouped by the subsystem or pathway that their identifiers have in BiGG, VMH, KEGG or MetaCyc, so a group may be only a fragment of its pathway.

reaction | equation | compartment | EC | gene rule | PMID
2hh24dd hydratase | H2O + 2-Hydroxyhepta-2-4-dienedioate → 2,4-Dihydroxyhept-2-enedioate | cytosol | - | - | -
2,4-dihydroxyhept-2-ene-1,7-dioic acid aldolase | 2,4-Dihydroxyhept-2-enedioate → Pyruvate + Succinic semialdehyde | cytosol | 4.1.2.52 | WP_065992250.1 | -
Methylisocitrate lyase | Methylisocitrate ⇌ Pyruvate + Succinate | cytosol | 4.1.3.30 | WP_065991994.1 | -
Propanoyl-CoA: succinate CoA-transferase | Propanoyl-CoA + Succinate → Propionate (n-C3:0) + Succinyl-CoA | cytosol | 2.8.3.1 | WP_065993828.1 | -
Acetate-CoA ligase (ADP-forming) | ATP + Coenzyme A + Propionate (n-C3:0) → ADP + Phosphate + Propanoyl-CoA | cytosol | 6.2.1.13 | WP_065993230.1 | -
2-methylcitrate synthase | H2O + Oxaloacetate + Propanoyl-CoA → 2-Methylcitrate + Coenzyme A + H+ | cytosol | 2.3.3.5 | WP_065991996.1 | -
2-methylcitrate dehydratase | 2-Methylcitrate → Cis-2-Methylaconitate + H2O | cytosol | 4.2.1.79 | - | -
2-methylisocitrate dehydratase | Cis-2-Methylaconitate + H2O ⇌ Methylisocitrate | cytosol | 4.2.1.99 | WP_065991898.1 or WP_065994220.1 | -
Phosphate acetyltransferase | Phosphate + Propanoyl-CoA → Coenzyme A + Propanoyl phosphate | cytosol | 2.3.1.8 | WP_065993479.1 | -
Propionate kinase | ADP + Propanoyl phosphate ⇌ ATP + Propionate (n-C3:0) | cytosol | 2.7.2.15 | WP_065993480.1 | -
Methylmalonyl-CoA mutase | Succinyl-CoA → (R)-Methylmalonyl-CoA | cytosol | 5.4.99.2 | WP_065992011.1 | -
Methylmalonyl-CoA epimerase | (R)-Methylmalonyl-CoA ⇌ (S)-Methylmalonyl-CoA | cytosol | 5.1.99.1 | WP_065994345.1 | -
Methylmalonyl-CoA decarboxylase | H+ + (S)-Methylmalonyl-CoA → CO2 + Propanoyl-CoA | cytosol | 4.1.1.9 | - | -
3-hydroxycinnamate hydroxylase | 3-hydroxycinnamic acid + H+ + Nicotinamide adenine dinucleotide - reduced + O2 → 2,3-dihydroxicinnamic acid + H2O + Nicotinamide adenine dinucleotide | cytosol | 1.14.13.127 | - | -
2,3-dihydroxycinnamate 1,2-dioxygenase | 2,3-dihydroxicinnamic acid + O2 → H+ + 2-hydroxy-6-ketononatrienedioate | cytosol | 1.13.11.16 | WP_065993380.1 | -
2-hydroxy-6-ketononotrienedioate hydrolase | H2O + 2-hydroxy-6-ketononatrienedioate → Fumarate + H+ + 2-Oxopent-4-enoate | cytosol | 3.7.1.14 | WP_065993607.1 | -
2-oxopent-4-enoate hydratase | H2O + 2-Oxopent-4-enoate → 4-Hydroxy-2-oxopentanoate | cytosol | 4.2.1.80 | WP_065993368.1 | -
4-hydroxy-2-oxopentanoate aldolase | 4-Hydroxy-2-oxopentanoate → Acetaldehyde + Pyruvate | cytosol | 4.1.3.39 | WP_033917429.1 or WP_065993370.1 | -
Aldehyde dehydrogenase (acetaldehyde, NAD) | Acetaldehyde + H2O + Nicotinamide adenine dinucleotide → Acetate + 2 H+ + Nicotinamide adenine dinucleotide - reduced | cytosol | 1.2.1.5 | WP_065993503.1 or WP_065993876.1 or WP_081316864.1 or (WP_065995597.1 and WP_081316864.1) | -
Aldehyde dehydrogenase (acetaldehyde, NADP) | Acetaldehyde + H2O + Nicotinamide adenine dinucleotide phosphate → Acetate + 2 H+ + Nicotinamide adenine dinucleotide phosphate - reduced | cytosol | 1.2.1.5 | WP_065993876.1 | -
Arabinose-5-phosphate isomerase | D-Ribulose 5-phosphate ⇌ D-Arabinose 5-phosphate | cytosol | 5.3.1.13 | WP_065992441.1 | -
N-acetylmuramate 6-phosphate hydrolase | N-acetylmuramate 6-phosphate + H2O → N-Acetyl-D-glucosamine 6-phosphate + D-Lactate | cytosol | 4.2.1.126 | - | -
Alcohol dehydrogenase (methanol) | Methanol + Nicotinamide adenine dinucleotide ⇌ Formaldehyde + H+ + Nicotinamide adenine dinucleotide - reduced | cytosol | 1.1.1.244 | WP_065993387.1 or WP_065994937.1 | -
Alcohol dehydrogenase (glycerol) | D-Glyceraldehyde + H+ + Nicotinamide adenine dinucleotide - reduced ⇌ Glycerol + Nicotinamide adenine dinucleotide | cytosol | 1.1.1.72 | WP_065993879.1 or WP_065993933.1 | -
Glycerol kinase | ATP + Glycerol → ADP + Glycerol 3-phosphate + H+ | cytosol | 2.7.1.30 | WP_065993644.1 | -
Glycerol-3-phosphate dehydrogenase (NADP) | Glycerol 3-phosphate + Nicotinamide adenine dinucleotide phosphate ⇌ Dihydroxyacetone phosphate + H+ + Nicotinamide adenine dinucleotide phosphate - reduced | cytosol | 1.1.1.94 | WP_065992848.1 | -
Alcohol dehydrogenase (butanol) | Nicotinamide adenine dinucleotide + Butanol ⇌ Butanal + H+ + Nicotinamide adenine dinucleotide - reduced | cytosol | 1.1.1, 1.1.1.- | WP_065993879.1 or WP_065994937.1 or WP_065995276.1 | -
Aldehyde dehydrogenase (butanal, NAD) | Butanal + H2O + Nicotinamide adenine dinucleotide → Butyrate (n-C4:0) + 2 H+ + Nicotinamide adenine dinucleotide - reduced | cytosol | - | WP_081316864.1 | -
Acetyl-CoA:butyrate-CoA transferase | Acetyl-CoA + Butyrate (n-C4:0) → Acetate + Butanoyl-CoA | cytosol | 2.8.3.8 | WP_065992223.1 and WP_065992823.1 | -
Aldehyde dehydrogenase (phenylacetaldehyde, NAD) | H2O + Nicotinamide adenine dinucleotide + Phenylacetaldehyde ⇌ 2 H+ + Nicotinamide adenine dinucleotide - reduced + Phenylacetic acid | cytosol | 1.2.1.5 | WP_081316864.1 | -
Aldehyde dehydrogenase (propanal, NADP) | H2O + Nicotinamide adenine dinucleotide phosphate + Propanal → 2 H+ + Nicotinamide adenine dinucleotide phosphate - reduced + Propionate (n-C3:0) | cytosol | - | WP_065993876.1 | -
L-fucose isomerase | D Arabinose ⇌ D-Ribulose | cytosol | 5.3.1.3 | WP_065992090.1 | -
3,5-cyclic-nucleotide phosphodiesterase | H2O + Cyclic diguanosine monophosphate → H+ + 5-Phosphoguanylyl(3->5)guanosine | cytosol | - | WP_033917517.1 or WP_065992043.1 or WP_065992275.1 or WP_065993487.1 or WP_065995326.1 | -
Diacetylchitobiose-6-phosphate hydrolase | Diacetylchitobiose-6-phosphate + H2O → N-Acetyl-D-glucosamine + N-Acetyl-D-glucosamine 6-phosphate | cytosol | - | - | -
Beta-fructofuranosidase | H2O + Sucrose 6-phosphate → D-Fructose + D-Glucose 6-phosphate | cytosol | 3.2.1.26 | - | -
Xylose isomerase | D-Glucose ⇌ D-Fructose | cytosol | 5.3.1.5 | - | -
Phosphoglucomutase | D-Glucose 1-phosphate ⇌ D-Glucose 6-phosphate | cytosol | 5.4.2.5 | - | -
Formyl-CoA Transferase | Formyl-CoA + Oxalate ⇌ Formate + Oxalyl-CoA | cytosol | 2.8.3.16 | WP_065992012.1 | -
Glycerol-2-phosphate phosphatase | Glycerol 2-phosphate + H2O → Glycerol + Phosphate | cytosol | 3.1.3.19 | WP_065994065.1 | -
Aldose-1-epimerase | Beta D-Galactose → D-Galactose | periplasm | 5.1.3.3 | WP_065995224.1 | -
Hydroxypyruvate isomerase | Hydroxypyruvate ⇌ 2-Hydroxy-3-oxopropanoate | cytosol | 5.3.1.22 | WP_065994373.1 | -
Tartronate semialdehyde reductase | 2-Hydroxy-3-oxopropanoate + H+ + Nicotinamide adenine dinucleotide - reduced ⇌ (R)-Glycerate + Nicotinamide adenine dinucleotide | cytosol | 1.1.1.60 | WP_065992292.1 or WP_065994465.1 | -
Hydroxypyruvate reductase (NADH) | H+ + Hydroxypyruvate + Nicotinamide adenine dinucleotide - reduced → (R)-Glycerate + Nicotinamide adenine dinucleotide | cytosol | 1.1.1.81 | WP_044432324.1 or WP_065993062.1 or WP_065993726.1 | -
Hydroxypyruvate reductase (NADPH) | H+ + Hydroxypyruvate + Nicotinamide adenine dinucleotide phosphate - reduced → (R)-Glycerate + Nicotinamide adenine dinucleotide phosphate | cytosol | 1.1.1.81 | WP_044432324.1 or WP_065993062.1 | -
Acetyl-CoA:hexanoate-CoA transferase | Acetyl-CoA + Hexanoate (n-C6:0) → Acetate + Hexanoyl-CoA (n-C6:0CoA) | cytosol | 2.8.3.8 | WP_065992223.1 and WP_065992823.1 | -
Lactaldehyde dehydrogenase | H2O + L-Lactaldehyde + Nicotinamide adenine dinucleotide → 2 H+ + L-Lactate + Nicotinamide adenine dinucleotide - reduced | cytosol | 1.2.1.22 | WP_065993876.1 or WP_065993933.1 or WP_081316864.1 | -
Lacaldehyde reductase (S-propane-1,2-diol forming) | H+ + L-Lactaldehyde + Nicotinamide adenine dinucleotide - reduced ⇌ (S)-Propane-1,2-diol + Nicotinamide adenine dinucleotide | cytosol | 1.1.1.77 | WP_065994937.1 | -
Malate decarboxylating oxidoreductase (decarboxylating) | D-Malate + Nicotinamide adenine dinucleotide → CO2 + Nicotinamide adenine dinucleotide - reduced + Pyruvate | cytosol | 1.1.1.83 | - | -
Phosphoglycolate phosphatase | 2-Phosphoglycolate + H2O → Glycolate + Phosphate | cytosol | 3.1.3.18 | WP_065993367.1 or WP_065994203.1 or WP_065995170.1 | -
Phosphomannomutase | D-Mannose 1-phosphate ⇌ D-Mannose 6-phosphate | cytosol | 5.4.2.8 | WP_065994234.1 or WP_065994504.1 | -
Phenylpropanoate Dioxygenase | H+ + Nicotinamide adenine dinucleotide - reduced + O2 + Phenylpropanoate → Cis-3-(3-carboxyethyl)-3,5-cyclohexadiene-1,2-diol + Nicotinamide adenine dinucleotide | cytosol | 1.14.12.19 | WP_065993376.1 and WP_065993377.1 and WP_065993378.1 and WP_065993381.1 | -
2,3-dihydroxyphenylpropionate dehydrogenase | Cis-3-(3-carboxyethyl)-3,5-cyclohexadiene-1,2-diol + Nicotinamide adenine dinucleotide → 3-(2,3-Dihydroxyphenyl)propanoate + H+ + Nicotinamide adenine dinucleotide - reduced | cytosol | 1.3.1.87 | WP_065993379.1 | -
2,3-dihydroxypheylpropionate 1,2-dioxygenase | 3-(2,3-Dihydroxyphenyl)propanoate + O2 → H+ + 2-Hydroxy-6-oxonona-2,4-diene-1,9-dioate | cytosol | 1.13.11.16 | WP_065993380.1 | -
2-hydroxy-6-ketonona-2,4-dienedioic acid hydrolase | H2O + 2-Hydroxy-6-oxonona-2,4-diene-1,9-dioate → H+ + 2-Oxopent-4-enoate + Succinate | cytosol | 3.7.1.14 | WP_065993607.1 | -
Sorbitol-6-phosphate dehydrogenase | Nicotinamide adenine dinucleotide + D-Sorbitol 6-phosphate ⇌ D-Fructose 6-phosphate + H+ + Nicotinamide adenine dinucleotide - reduced | cytosol | 1.1.1.140 | WP_065993885.1 | -
Alpha,alpha-trehalase (periplasm) | H2O + Trehalose → 2 D-Glucose | periplasm | 3.2.1.28 | - | -
UDP-N-acetyl-D-galactosamine pyrophosphohydrolase (periplasm) | H2O + UDP-N-acetyl-D-galactosamine → N-Acetyl-D-galactosamine 1-phosphate + 2 H+ + UMP | periplasm | 3.6.1.45 | WP_065995222.1 | -
UDP-N-acetyl-D-glucosamine pyrophosphohydrolase (periplasm) | H2O + UDP-N-acetyl-D-glucosamine → N-Acetyl-D-glucosamine 1-phosphate + 2 H+ + UMP | periplasm | 3.6.1.45 | WP_065995222.1 | -
UDPglucose 4-epimerase | UDPglucose ⇌ UDPgalactose | cytosol | 5.1.3.2 | WP_065992409.1 or WP_065993871.1 or WP_065994505.1 or WP_065994521.1 | -
UDPgalactose pyrophosphohydrolase | H2O + UDPgalactose → Alpha-D-Galactose 1-phosphate + 2 H+ + UMP | periplasm | 3.6.1.45 | WP_065995222.1 | -
UDPglucose pyrophosphohydrolase | H2O + UDPglucose → D-Glucose 1-phosphate + 2 H+ + UMP | periplasm | 3.6.1.9 | WP_065995222.1 | -
UDP-D-glucuronate pyrophosphohydrolase (periplasm) | H2O + UDP-D-glucuronate → D-Glucuronate 1-phosphate + 2 H+ + UMP | periplasm | - | WP_065995222.1 | -